toxoflavin biosynthesis in Chlorella ohadii
Subsystem of Chlorella Ohadii GEM (fayazsoleymani/c_ohadii_GEM), a genome-scale metabolic model of Chlorella ohadii. It holds 4 reactions and 6 genes.
The model file names no subsystems; reactions are grouped by the subsystem or pathway that their identifiers have in BiGG, VMH, KEGG or MetaCyc, so a group may be only a fragment of its pathway.

reaction | equation | compartment | EC | gene rule | PMID
RIBOFLAVINSYNDEAM-RXN: diaminohydroxyphosphoribosylaminopyrimidine deaminase | 2,5-diamino-6-(5-phospho-D-ribosylamino)pyrimidin-4(3H)-one [cytoplasm] + H2O [cytoplasm] + H+ [cytoplasm] + 6.59055e-06 prot_KAI7837673.1 [0] -> ammonium [cytoplasm] + 5-amino-6-(5-phospho-D-ribosylamino)uracil [cytoplasm] | several | 3.5.4.26 | KAI7841607.1 | -
RIBOFLAVINSYNREDUC-RXN: 5-amino-6-(5-phosphoribosylamino)uracil reductase | 5-amino-6-(5-phospho-D-ribosylamino)uracil [cytoplasm] + NADPH [cytoplasm] + H+ [cytoplasm] + 8.15406e-05 prot_KAI7841030.1 [0] -> 5-amino-6-(5-phospho-D-ribitylamino)uracil [cytoplasm] + NADP+ [cytoplasm] | several | 1.1.1.193 | KAI7835482.1 | -
RIBOPHOSPHAT-RXN: 5-amino-6-(5-phospho-D-ribitylamino)uracil phosphatase | 5-amino-6-(5-phospho-D-ribitylamino)uracil + H2O -> phosphate + 5-amino-6-(D-ribitylamino)uracil | cytoplasm | 3.1.3.104 | KAI7836755.1 and KAI7839336.1 | -
arm_GTP-CYCLOHYDRO-II-RXN: GTP cyclohydrolase II | GTP [cytoplasm] + 3 H2O [cytoplasm] -> pmet_GTP-CYCLOHYDRO-II-RXN [0] | several | 3.5.4.25 | KAI7837493.1 or KAI7846080.1 | -

Genes: KAI7835482.1, KAI7841607.1, KAI7837493.1, KAI7846080.1, KAI7836755.1, KAI7839336.1